Organism: Propionibacterium acidifaciens F0233. Proteins placed by automatic annotation (unreviewed entries).

Sub-pathway: 4-amino-2-methyl-5-diphosphomethylpyrimidine from 5-amino-1-(5-phospho-D-ribosyl)imidazole
Step 2 of 3: hydroxymethylpyrimidine kinase (EC 2.7.1.49); phosphooxymethylpyrimidine kinase (EC 2.7.4.7). Genes: thiD (HMPREF0682_2080, U2Q238)
  4-amino-5-hydroxymethyl-2-methylpyrimidine + ATP = 4-amino-2-methyl-5-(phosphooxymethyl)pyrimidine + ADP + H(+) [RHEA:23096]
  4-amino-2-methyl-5-(phosphooxymethyl)pyrimidine + ATP = 4-amino-2-methyl-5-(diphosphooxymethyl)pyrimidine + ADP [RHEA:19893]

Sub-pathway: 4-methyl-5-(2-phosphoethyl)-thiazole from 5-(2-hydroxyethyl)-4-methylthiazole
Step 1 of 1: hydroxyethylthiazole kinase (EC 2.7.1.50). Genes: thiM (HMPREF0682_2078, U2Q322)
  5-(2-hydroxyethyl)-4-methylthiazole + ATP = 4-methyl-5-(2-phosphooxyethyl)-thiazole + ADP + H(+) [RHEA:24212]

Sub-pathway: thiamine phosphate from 4-amino-2-methyl-5-diphosphomethylpyrimidine and 4-methyl-5-(2-phosphoethyl)-thiazole
Step 1 of 1: thiamine phosphate synthase (EC 2.5.1.3). Genes: thiE (HMPREF0682_2079, U2R9W9)
  2-[(2R,5Z)-2-carboxy-4-methylthiazol-5(2H)-ylidene]ethyl phosphate + 4-amino-2-methyl-5-(diphosphooxymethyl)pyrimidine + 2 H(+) = thiamine phosphate + CO2 + diphosphate [RHEA:47844]
  2-(2-carboxy-4-methylthiazol-5-yl)ethyl phosphate + 4-amino-2-methyl-5-(diphosphooxymethyl)pyrimidine + 2 H(+) = thiamine phosphate + CO2 + diphosphate [RHEA:47848]
  4-methyl-5-(2-phosphooxyethyl)-thiazole + 4-amino-2-methyl-5-(diphosphooxymethyl)pyrimidine + H(+) = thiamine phosphate + diphosphate [RHEA:22328]

Not placed at a step:
Member: pyridoxal kinase (EC 2.7.1.35). Genes: HMPREF0682_2053 (U2Q861)
  pyridoxal + ATP = pyridoxal 5'-phosphate + ADP + H(+) [RHEA:10224]

Pathway: thiamine diphosphate biosynthesis (cofactor biosynthesis) in Propionibacterium acidifaciens F0233.
